Path2Models BMID000000142187: Lysine biosynthesis
Organism: Clavibacter michiganensis subsp. nebraskensis NCPPB 2581
15 reactions and 14 genes.
The model assigns no subsystems; reactions are grouped by the KEGG pathway of their KEGG reaction, so a group may be only a fragment of its pathway. Arrows are two-way because the pipeline did not curate directions.

1. ATP:L-aspartate 4-phosphotransferase, EC 2.7.2.4
   ATP + L-aspartate(1-) <-> 4-phosphonato-L-aspartic acid(2-) + ADP  (intracellular)
   Genes: CMN_RS04205
   KEGG R00480

2. L-Aspartate-4-semialdehyde:NADP+ oxidoreductase (phosphorylating), EC 1.2.1.11
   H(+) + 4-phosphonato-L-aspartic acid(2-) + NADPH <-> L-aspartate 4-semialdehyde + NADP(+) + phosphate  (intracellular)
   Genes: CMN_RS04210
   KEGG R02291

3. L-Homoserine:NAD+ oxidoreductase, EC 1.1.1.3
   H(+) + NADH(2-) + L-aspartate 4-semialdehyde <-> L-homoserine zwitterion + NAD(+)  (intracellular)
   Genes: CMN_RS05490
   KEGG R01773

4. L-homoserine:NADP+ oxidoreductase, EC 1.1.1.3
   H(+) + L-aspartate 4-semialdehyde + NADPH <-> L-homoserine zwitterion + NADP(+)  (intracellular)
   Genes: CMN_RS05490
   KEGG R01775

5. 2,3,4,5-Tetrahydrodipicolinate:NADP+ oxidoreductase, EC 1.3.1.26
   H(+) + NADPH + (S)-2,3-dihydrodipicolinate <-> (S)-2,3,4,5-tetrahydrodipicolinate(2-) + NADP(+)  (intracellular)
   Genes: dapB
   KEGG R04199

6. 2,3,4,5-Tetrahydrodipicolinate:NAD+ oxidoreductase, EC 1.3.1.26
   H(+) + NADH(2-) + (S)-2,3-dihydrodipicolinate <-> (S)-2,3,4,5-tetrahydrodipicolinate(2-) + NAD(+)  (intracellular)
   Genes: dapB
   KEGG R04198

7. Succinyl-CoA:2,3,4,5-tetrahydropyridine-2,6-dicarboxylate N-succinyltransferase, EC 2.3.1.117
   H2O + (S)-2,3,4,5-tetrahydrodipicolinate(2-) + succinyl-CoA(5-) <-> CoA + L-2-succinylamino-6-oxoheptanedioate(3-)  (intracellular)
   Genes: dapD
   KEGG R04365

8. N-Succinyl-L-2,6-diaminoheptanedioate:2-oxoglutarate amino-transferase, EC 2.6.1.17
   L-2-succinylamino-6-oxoheptanedioate(3-) + L-glutamate <-> N-(3-carboxylatopropionyl)-LL-2,6-diaminopimelate(2-) + 2-oxoglutarate  (intracellular)
   Genes: CMN_RS06090
   KEGG R04475

9. N-Succinyl-LL-2,6-diaminoheptanedioate amidohydrolase, EC 3.5.1.18
   succinate(2-) + (2S,6S)-2,6-diaminopimelic acid dizwitterion <-> N-(3-carboxylatopropionyl)-LL-2,6-diaminopimelate(2-) + H2O  (intracellular)
   Genes: dapE
   KEGG R02734

10. L-aspartate-4-semialdehyde hydro-lyase [adding pyruvate and cyclizing; (2S,4S)-4-hydroxy-2,3,4,5-tetrahydrodipicolinate-forming], EC 4.3.3.-, 4.3.3.7
   pyruvate + L-aspartate 4-semialdehyde <-> H(+) + H2O + (4S)-4-hydroxy-2,3,4,5-tetrahydro-(2S)-dipicolinate  (intracellular)
   Genes: CMN_RS03715 or dapA
   KEGG R10147

11. UDP-N-acetylmuramoyl-L-alanyl-D-glutamyl-meso-2,6-diaminoheptanedioate:D-alanyl-D-alanine ligase(ADP-forming), EC 6.3.2.10, 6.3.2.15
   H(+) + UDP-N-acetylmuramoyl-L-alanyl-D-glutamyl-6-carboxy-L-lysyl-D-alanyl-D-alanine + ADP + phosphate <-> UDP-N-acetylmuramoyl-L-alanyl-D-gamma-glutamyl-meso-2,6-diaminoheptanedioate(4-) + ATP + D-alanyl-D-alanine  (intracellular)
   Genes: CMN_RS09120
   KEGG R04617

12. UDP-N-acetylmuramoyl-L-alanyl-D-glutamate:(L)-meso-2,6-diaminoheptanedioate gamma-ligase (ADP-forming), EC 6.3.2.13
   H(+) + UDP-N-acetylmuramoyl-L-alanyl-D-gamma-glutamyl-meso-2,6-diaminoheptanedioate(4-) + ADP + phosphate <-> ATP + meso-2,6-diaminopimelic acid dizwitterion + UDP-N-acetylmuramoyl-L-alanyl-D-glutamate(4-)  (intracellular)
   Genes: CMN_RS09125
   KEGG R02788

13. LL-2,6-Diaminoheptanedioate 2-epimerase, EC 5.1.1.7
   (2S,6S)-2,6-diaminopimelic acid dizwitterion <-> meso-2,6-diaminopimelic acid dizwitterion  (intracellular)
   Genes: dapF
   KEGG R02735

14. meso-2,6-diaminoheptanedioate carboxy-lyase (L-lysine-forming), EC 4.1.1.20
   H(+) + meso-2,6-diaminopimelic acid dizwitterion <-> CO(2) + L-lysinium(1+)  (intracellular)
   Genes: CMN_RS05485
   KEGG R00451

15. 2-Hydroxybutane-1,2,4-tricarboxylate hydro-lyase, EC 4.2.1.114, 4.2.1.36, 4.2.1.79
   H2O + but-1-ene-1,2,4-tricarboxylate <-> (2R)-homocitrate  (intracellular)
   Genes: acnA
   KEGG R03444